Organism: Nitratifractor salsuginis DSM 16511. Proteins placed by automatic annotation (unreviewed entries).

Member: demethylmenaquinone methyltransferase (EC 2.1.1.163). Genes: menG (Nitsa_1694, E6X178)
  a 2-demethylmenaquinol + S-adenosyl-L-methionine = a menaquinol + S-adenosyl-L-homocysteine + H(+) [RHEA:42640]

Pathway: ubiquinone biosynthesis (cofactor biosynthesis) in Nitratifractor salsuginis DSM 16511.
